Gut microbiome atlas model msp_0658: Citrate cycle (TCA cycle)
Organism: unclassified Bacteroides (metagenomic species pangenome msp_0658)
9 reactions.
The model file names no subsystems; reactions are grouped by the subsystem or pathway that their identifiers have in BiGG, VMH, KEGG or MetaCyc, so a group may be only a fragment of its pathway.

- H+ + Oxalosuccinate => CO2 + 2-Oxoglutarate in the cytosol. Oxalosuccinate:NADP+ oxidoreductase (decarboxylating) (EC 1.1.1.42), no gene assigned.
- CoA + 2-Oxoglutarate + 2 Oxidizedferredoxin => CO2 + 2 H+ + Succinyl-CoA + 2 Reducedferredoxin in the cytosol. 2-oxoglutarate:ferredoxin oxidoreductase (decarboxylating) (EC 1.2.7.3), no gene assigned.
- ATP + Pyruvate + H2CO3 <=> ADP + Phosphate + Oxaloacetate + H+ in the cytosol. Pyruvate:carbon-dioxide ligase (ADP-forming) (EC 6.4.1.1), no gene assigned.
- H2O + Acetyl-CoA + Oxaloacetate => CoA + H+ + Citrate in the cytosol. Citrate oxaloacetate-lyase ((pro-3S)-CH2COO- -> acetyl-CoA) (EC 2.3.3.1, 2.3.3.3, 4.1.3.7), no gene assigned.
- Citrate <=> H2O + cis-Aconitate in the cytosol. citrate hydro-lyase (EC 4.2.1.3, 4.2.1.4), no gene assigned.
- Isocitrate <=> H2O + cis-Aconitate in the cytosol. isocitrate hydro-lyase (EC 4.2.1.3), no gene assigned.
- L-Malate <=> H2O + Fumarate in the cytosol. (S)-Malate hydro-lyase (EC 4.2.1.2), no gene assigned.
- Succinate + Q <=> Fumarate + QH2 in the cytosol. Succinate:ubiquinone oxidoreductase (EC 1.3.5.1), no gene assigned.
- NADPH + H+ + Oxalosuccinate => NADP + Isocitrate in the cytosol. Isocitrate:NADP+ oxidoreductase (decarboxylating) (EC 1.1.1.42), no gene assigned.